Organism: Gordonia neofelifaecis NRRL B-59395. Proteins placed by automatic annotation (unreviewed entries).

Sub-pathway: CO(2) and NH(3) from urea (urease route)
Step 1 of 1: urease (EC 3.5.1.5). Genes: ureA (SCNU_17178, F1YND7), ureB (SCNU_17183, F1YND8), ureC (SCNU_17188, F1YND9)
  urea + 2 H2O + H(+) = hydrogencarbonate + 2 NH4(+) [RHEA:20557]

Pathway: urea degradation (nitrogen metabolism) in Gordonia neofelifaecis NRRL B-59395.
